MapMan bin: Protein modification > targeting peptide maturation > plastid > plastidial protease (EGY)
Species: Oryza sativa Kitaake
Database: MapMan bin assignment (PLAZA 5.0)
Identifier: 18.11.3.1
Parent bin: Protein modification > targeting peptide maturation > plastid

Genes assigned to this bin (2):
- OsKitaake01g028500
- OsKitaake03g370600
